A KEGG organism pathway
Organism: Colius striatus (speckled mousebird) (Eukaryotes > Animals > Birds > other Telluraves)
Projected from a reference pathway through KEGG orthologs, so not all of it need apply to this organism.

## Genes
* DEFB1 (104557232): beta-defensin 1 [K23125]
* ABCA1 (104554333): ATP-binding cassette sub-family A member 1 [K05641]
* ABCA12 (104556445): ATP-binding cassette sub-family A member 12 [K05646]
* 104555080: ATP-binding cassette sub-family A member 10-like [K05651]
* ABCB9 (104560459): ATP-binding cassette sub-family B member 9 [K05656]
* ABCB10 (104559347): ATP-binding cassette sub-family B member 10, mitochondrial [K05657]
* 104550048: multidrug resistance protein 1-like [K05658; EC 7.6.2.2]
* ABCB5 (104561869): multidrug resistance protein 1-like [K05660]
* ABCB6 (104557208): ATP-binding cassette sub-family B member 6, mitochondrial [K05661]
* ABCB11 (104557444): bile salt export pump [K05664]
* ABCC1 (104555734): multidrug resistance-associated protein 1 [K05665; EC 7.6.2.3]
* ABCC3 (104558737): canalicular multispecific organic anion transporter 2 [K05667]
* ABCC4 (104557004): multidrug resistance-associated protein 4 [K05673]
* ABCC5 (104555418): multidrug resistance-associated protein 5 [K05668]
* ABCC10 (104555671): LOW QUALITY PROTEIN: multidrug resistance-associated protein 7 [K05674]
* 104554466: canalicular multispecific organic anion transporter 1-like [K05670]
* CFTR (104559106): LOW QUALITY PROTEIN: cystic fibrosis transmembrane conductance regulator [K05031; EC 5.6.1.6]
* ABCC8 (104553480): LOW QUALITY PROTEIN: ATP-binding cassette sub-family C member 8 [K05032]
* ABCC9 (104555115): ATP-binding cassette sub-family C member 9 [K05033]
* ABCD3 (104563678): ATP-binding cassette sub-family D member 3 [K05677; EC 7.6.2.4]
* ABCD4 (104558870): ATP-binding cassette sub-family D member 4 [K05678; EC 7.6.2.8]
* ABCG1 (104553615): ATP-binding cassette sub-family G member 1 [K05679]
* ABCG4 (104561634): ATP-binding cassette sub-family G member 4 [K05680]
* 104552224: ATP-binding cassette sub-family G member 2-like [K05681]
* ABCG5 (104556207): ATP-binding cassette sub-family G member 5 [K05683]
* ABCG8 (104556208): LOW QUALITY PROTEIN: ATP-binding cassette sub-family G member 8 [K05684]

## Compounds on the reference map, across all species
Orthophosphate; L-Glutamate; D-Glucose; Heme; Manganese; Glycine; Zinc cation; L-Alanine; L-Lysine; L-Aspartate; Glutathione; Sulfate; L-Arginine; L-Glutamine; L-Serine; Copper; L-Ornithine; L-Phenylalanine; Urea; Nitrite; Sucrose; sn-Glycerol 3-phosphate; D-Fructose; Oligopeptide; Dipeptide; Choline; Glycerol; Biotin; D-Ribose; L-Leucine; Putrescine; L-Histidine; myo-Inositol; N-Acetyl-D-glucosamine; L-Proline; L-Amino acid; D-Mannose; Cobalt ion; D-Xylose; L-Valine; Cellobiose; L-Threonine; Maltose; Adenosine; Lactose; Nitrate; Taurine; Riboflavin; L-Arabinose; HCO3-; Nickel; Inosine; Uridine; Spermidine; Thiosulfate; Deoxyguanosine; D-Galacturonate; Lipopolysaccharide; Thiamine; Xylitol; Guanosine; Mannitol; L-Isoleucine; 5-Aminolevulinate; Pectate; Cytidine; Carnitine; L-Cystine; Raffinose; Erythritol; Deoxyuridine; Deoxyadenosine; Betaine; D-Sorbitol; D-Methionine; Phospholipid; Deoxycytidine; Choline sulfate; Cyclomaltodextrin; alpha,alpha-Trehalose; Orthophosphoric monoester; Hydroxyproline; Inositol 1-phosphate; 4-Trimethylammoniobutanoate; 4-Amino-5-hydroxymethyl-2-methylpyrimidine; Sodium cation; Cyanate; D-Allose; Phthalate; Xylobiose; Bacitracin; Chitobiose; Nopaline; D-Rhamnose; Xanthosine; Lipoprotein; Maltotriose; Maltodextrin; Oleandomycin; Isomaltotriose; Digalacturonate; 2-Aminoethylphosphonate; Galactose oligosaccharide; Methyl beta-D-galactoside; (E)-4-(Trimethylammonio)but-2-enoate; Octopine; Ciprofloxacin; Melibiose; Deoxyinosine; Vitamin B12; Fe(III)hydroxamate; Fe(III)dicitrate; Fe-enterobactin; Molybdate; Norfloxacin; Capsular polysaccharide; Lipo-oligosaccharide; Teichoic acid; Hemine; Sparfloxacin; Moxifloxacin; Polymyxin B; Colistin sulfate; Fe2+; Fe3+; Alkanesulfonate; Coelichelin; AI-2; Mannopine; Nickel(2+); N-Formyl-4-amino-5-aminomethyl-2-methylpyrimidine; alpha-1,5-L-Arabinobiose; alpha-1,5-L-Arabinotriose; alpha-1,5-L-Arabinotetraose; Aldotetraouronic acid; Tungstate; D-Galactofuranose; S-Methyl-L-cysteine; Maltotetraose

The pathway described above: ABC transporters - Colius striatus (speckled mousebird)
KEGG pathway csti02010
Class: Environmental Information Processing > Membrane transport

The ATP-binding cassette (ABC) transporters form one of the largest known protein families, and are widespread in bacteria, archaea, and eukaryotes. They couple ATP hydrolysis to active transport of a wide variety of substrates such as ions, sugars, lipids, sterols, peptides, proteins, and drugs. The structure of a prokaryotic ABC transporter usually consists of three components; typically two integral membrane proteins each having six transmembrane segments, two peripheral proteins that bind and hydrolyze ATP, and a periplasmic (or lipoprotein) substrate-binding protein. Many of the genes for the three components form operons as in fact observed in many bacterial and archaeal genomes. On the other hand, in a typical eukaryotic ABC transporter, the membrane spanning protein and the ATP-binding protein are fused, forming a multi-domain protein with the membrane-spanning domain (MSD) and the nucleotide-binding domain (NBD).
